Biotin biosynthesis II

Organism: Vitis vinifera
Source: Plant Reactome R-VVN-1119610; GO: biotin biosynthetic process (GO:0009102)

Inferred computationally, by protein orthology, from the curated rice pathway; names of forms and residue numbers follow that pathway's proteins.

Part of: Cofactor biosyntheses

Steps in order:

(1) 8-amino-7-oxononanoate synthase
pimeloyl-CoA + L-Ala => 7-keto-8-aminopelargonate + CO2 + CoA-SH
Compartment: cytosol
Enzyme or catalyst: 8-amino-7-oxononanoate synthase, 8-amino-7-oxononanoate synthase activity (EC 2.3.1.47)
Where:
  L-Ala = L-alanine zwitterion
  7-keto-8-aminopelargonate = 8-amino-7-oxononanoic acid
  CoA-SH = coenzyme A(4-)
  8-amino-7-oxononanoate synthase = any of Vitvi07g02043, Vitvi14g00619, Homologues of serine palmitoyltransferase 2 (LOC_OS11G31640.1)
  Homologues of serine palmitoyltransferase 2 (LOC_OS11G31640.1) = any of Vitvi14g01481, Vitvi17g00051
Leads to: step 2

(2) adenosylmethionine--8-amino-7-oxononanoate aminotransferase
7-keto-8-aminopelargonate + AdoMet => S-adenosyl-4-methylthio-2-oxobutanoate + 7,8-diaminopelargonate
Compartment: cytosol
Enzyme or catalyst: adenosylmethionine--8-amino-7-oxononanoate transaminase, S-adenosyl-L-methionine:8-amino-7-oxononanoate transaminase activity (EC 2.6.1.62)
Where:
  AdoMet = S-adenosyl-L-methionine zwitterion
  S-adenosyl-4-methylthio-2-oxobutanoate = S-adenosyl-4-methylthio-2-oxobutanoic acid
  7,8-diaminopelargonate = 7,8-diaminononanoic acid
  adenosylmethionine--8-amino-7-oxononanoate transaminase = any of Homologues of aminotransferase (LOC_OS05G39770.1), Vitvi10g00835, Vitvi11g01273
  Homologues of aminotransferase (LOC_OS05G39770.1) = any of Vitvi08g00816, Vitvi06g00759

(3) biotin synthase
a sulfurated sulfur donor + a sulfur donor + dethiobiotin => an unsulfurated sulfur acceptor + 9-mercaptodethiobiotin
Compartment: cytosol
Enzyme or catalyst: Vitvi05g01467, biotin synthase activity (EC 2.8.1.6)
Leads to: step 4

(4) biotin synthase
9-mercaptodethiobiotin => Btn
Compartment: cytosol
Enzyme or catalyst: Vitvi05g01467, biotin synthase activity (EC 2.8.1.6)
Where:
  Btn = biotin

Members (9): Vitvi05g01467, Vitvi06g00759, Vitvi07g02043, Vitvi08g00816, Vitvi10g00835, Vitvi11g01273, Vitvi14g00619, Vitvi14g01481, Vitvi17g00051